A KEGG organism pathway
Organism: Aliarcobacter butzleri RM4018 (Prokaryotes > Bacteria > Campylobacterota > Aliarcobacter)
Genes are placed on KEGG's reference pathway by orthology. The organism may not use every step.

Reaction sequence 1:
(1) Pyruvate + Thiamin diphosphate => 2-(alpha-Hydroxyethyl)thiamine diphosphate. Pyruvate + Thiamin diphosphate <=> 2-(alpha-Hydroxyethyl)thiamine diphosphate + CO2 (R00014, EC 1.2.4.1). Catalysed by pyruvate dehydrogenase E1 component: aceE (Abu_1472).
(2) 2-(alpha-Hydroxyethyl)thiamine diphosphate + Enzyme N6-(lipoyl)lysine <=> [Dihydrolipoyllysine-residue acetyltransferase] S-acetyldihydrolipoyllysine + Thiamin diphosphate (R03270, EC 1.2.4.1). Catalysed by pyruvate dehydrogenase E1 component: aceE.
(3) [Dihydrolipoyllysine-residue acetyltransferase] S-acetyldihydrolipoyllysine <=> Acetyl-CoA + Enzyme N6-(dihydrolipoyl)lysine. Acetyl-CoA + Enzyme N6-(dihydrolipoyl)lysine <=> CoA + [Dihydrolipoyllysine-residue acetyltransferase] S-acetyldihydrolipoyllysine (R02569, EC 2.3.1.12). Catalysed by pyruvate dehydrogenase E2 component (dihydrolipoyllysine-residue acetyltransferase): aceF (Abu_1473).
Alternative to steps 1-3: Pyruvate => Acetyl-CoA. Pyruvate + CoA + NAD+ <=> Acetyl-CoA + CO2 + NADH + H+ (R00209, EC 1.2.1.104). Catalysed by pyruvate dehydrogenase E1 component: aceE; dihydrolipoyl dehydrogenase: lpdA (Abu_1474); pyruvate dehydrogenase E2 component (dihydrolipoyllysine-residue acetyltransferase): aceF. Alternatively: 2 Reduced ferredoxin + Acetyl-CoA + CO2 + 2 H+ <=> 2 Oxidized ferredoxin + Pyruvate + CoA (R01196, EC 1.2.7.11). Catalysed by 2-oxoglutarate/2-oxoacid ferredoxin oxidoreductase subunit alpha: oorA (Abu_0855); 2-oxoglutarate/2-oxoacid ferredoxin oxidoreductase subunit beta: oorB (Abu_0856).
(4) Enzyme N6-(dihydrolipoyl)lysine <=> Enzyme N6-(lipoyl)lysine. Enzyme N6-(dihydrolipoyl)lysine + NAD+ <=> Enzyme N6-(lipoyl)lysine + NADH + H+ (R07618, EC 1.8.1.4). Catalysed by dihydrolipoyl dehydrogenase: lpdA.

Reaction sequence 2:
(1) Acetyl-CoA <=> Acetyl phosphate. Acetyl-CoA + Orthophosphate <=> CoA + Acetyl phosphate (R00230, EC 2.3.1.8). Catalysed by phosphate acetyltransferase: pta (Abu_0493).
(2) Acetyl phosphate <=> Acetate. ATP + Acetate <=> ADP + Acetyl phosphate (R00315, EC 2.7.2.1). Catalysed by acetate kinase: ackA1 (Abu_0492), ackA2 (Abu_0494), ackA3 (Abu_0496).

Further reactions:
(S)-Malate <=> Pyruvate + CO2. (S)-Malate + NADP+ <=> Pyruvate + CO2 + NADPH + H+ (R00216, EC 1.1.1.40). Catalysed by malate dehydrogenase (oxaloacetate-decarboxylating)(NADP+): maeA (Abu_1076).
Oxaloacetate <=> (S)-Malate. (S)-Malate + NAD+ <=> Oxaloacetate + NADH + H+ (R00342, EC 1.1.1.37). Catalysed by malate dehydrogenase: mdh (Abu_1315).
Phosphoenolpyruvate => Pyruvate. ATP + Pyruvate <=> ADP + Phosphoenolpyruvate (R00200, EC 2.7.1.40). Catalysed by pyruvate kinase: pyk (Abu_0258).
Acetate <=> Acetyl adenylate. ATP + Acetate <=> Diphosphate + Acetyl adenylate (R00316, EC 6.2.1.1). Catalysed by acetyl-CoA synthetase: Abu_1925.
Acetyl adenylate <=> Acetyl-CoA. Acetyl adenylate + CoA <=> AMP + Acetyl-CoA (R00236, EC 6.2.1.1). Catalysed by acetyl-CoA synthetase: Abu_1925.
Pyruvate => Oxaloacetate. ATP + Pyruvate + HCO3- <=> ADP + Orthophosphate + Oxaloacetate (R00344, EC 6.4.1.1). Catalysed by pyruvate carboxylase subunit A: accC2 (Abu_0605); pyruvate carboxylase subunit B: pycB1 (Abu_0176), pycB2 (Abu_1226).
Acetyl-CoA => Malonyl-CoA. ATP + Acetyl-CoA + HCO3- <=> ADP + Orthophosphate + Malonyl-CoA (R00742, EC 6.4.1.2). Catalysed by acetyl-CoA carboxylase, biotin carboxylase subunit: accC1 (Abu_0041); acetyl-CoA carboxylase carboxyl transferase subunit alpha: accA (Abu_2055); acetyl-CoA carboxylase carboxyl transferase subunit beta: accD (Abu_0446); acetyl-CoA carboxylase biotin carboxyl carrier protein: accB (Abu_0040).
Acetyl-CoA => alpha-Isopropylmalate. alpha-Isopropylmalate + CoA <=> Acetyl-CoA + 3-Methyl-2-oxobutanoic acid + H2O (R01213, EC 2.3.3.13). Catalysed by 2-isopropylmalate synthase: leuA1 (Abu_0456), leuA2 (Abu_1570).
(R)-Lactate => Pyruvate. (R)-Lactate + Acceptor <=> Pyruvate + Reduced acceptor (R00297, EC 1.1.99.6). Catalysed by D-lactate dehydrogenase: Abu_0032.
Oxaloacetate <=> Phosphoenolpyruvate. ATP + Oxaloacetate <=> ADP + Phosphoenolpyruvate + CO2 (R00341, EC 4.1.1.49). Catalysed by phosphoenolpyruvate carboxykinase (ATP): pckA (Abu_1227).
Phosphoenolpyruvate => Pyruvate. Nucleoside triphosphate + Pyruvate <=> NDP + Phosphoenolpyruvate (R02320, EC 2.7.1.40). Catalysed by pyruvate kinase: pyk.
Oxaloacetate => Pyruvate. Oxaloacetate + 2 Sodium cation <=> Pyruvate + CO2 + 2 Sodium cation (R12212, EC 7.2.4.2). Catalysed by oxaloacetate decarboxylase (Na+ extruding) subunit gamma: Abu_1225.
(S)-Malate <=> Fumarate. (S)-Malate <=> Fumarate + H2O (R01082, EC 4.2.1.2). Catalysed by fumarate hydratase, class I: fumA (Abu_1928); fumarate hydratase, class II: fumC (Abu_0719).
Fumarate => Succinate. Quinone + Succinate <=> Hydroquinone + Fumarate (R02164, EC 1.3.5.1). Catalysed by succinate dehydrogenase flavoprotein subunit: frdA (Abu_0300); succinate dehydrogenase iron-sulfur subunit: frdB (Abu_0299); succinate dehydrogenase subunit C: frdC (Abu_0301).
(S)-Malate <=> Oxaloacetate. (S)-Malate + FAD <=> Oxaloacetate + FADH2 (R01257, EC 1.1.5.4). Catalysed by malate dehydrogenase (quinone): mqo (Abu_0518).
Ethanol <=> Acetaldehyde. Ethanol + NADP+ <=> Acetaldehyde + NADPH + H+ (R00746, EC 1.1.1.2). Catalysed by alcohol dehydrogenase (NADP+): Abu_0783.
Acetaldehyde <=> Acetate. Acetaldehyde + NADP+ + H2O <=> Acetate + NADPH + H+ (R00711, EC 1.2.1.-). Catalysed by aldehyde dehydrogenase: ald (Abu_0378).
(R)-S-Lactoylglutathione => (R)-Lactate. (R)-S-Lactoylglutathione + H2O <=> Glutathione + (R)-Lactate (R01736, EC 3.1.2.6). Catalysed by hydroxyacylglutathione hydrolase: Abu_1299.

Name of this pathway: Pyruvate metabolism - Aliarcobacter butzleri RM4018
KEGG pathway abu00620
Class: Metabolism > Carbohydrate metabolism

Modules complete in this genome:
Phosphate acetyltransferase-acetate kinase pathway, acetyl-CoA => acetate (M00579)
Pyruvate oxidation, pyruvate => acetyl-CoA (M00307)
